Oxidative phosphorylation - Monomorium pharaonis (pharaoh ant)
KEGG pathway mpha00190
Organism: Monomorium pharaonis (pharaoh ant) (Eukaryotes > Animals > Insects > Hymenoptera)
Derived from the reference map by orthology, which does not show that the pathway is active here.
Class: Metabolism > Energy metabolism

Reactions
Succinate + Quinone => Fumarate + Hydroquinone. Quinone + Succinate <=> Hydroquinone + Fumarate (R02164, EC 1.3.5.1). Catalysed by succinate dehydrogenase (ubiquinone) flavoprotein subunit: 105833671, SdhA (105833676); succinate dehydrogenase (ubiquinone) iron-sulfur subunit: SdhB (105829749), 105833502; succinate dehydrogenase (ubiquinone) cytochrome b560 subunit: 105835330, 118644201; succinate dehydrogenase (ubiquinone) membrane anchor subunit: SdhD (105838512).
Ubiquinone + NADH + H+ => Ubiquinol + NAD+. Ubiquinone + NADH + H+ + 4 H+ <=> Ubiquinol + NAD+ + 4 H+ (R11945, EC 7.1.1.2). Catalysed by NADH dehydrogenase (ubiquinone) Fe-S protein 1: ND-75 (105828190); NADH dehydrogenase (ubiquinone) Fe-S protein 2: ND-49 (105836141); NADH dehydrogenase (ubiquinone) Fe-S protein 3: ND-30 (105828511); NADH dehydrogenase (ubiquinone) Fe-S protein 7: 105830893; NADH dehydrogenase (ubiquinone) Fe-S protein 8: ND-23 (105841120); NADH dehydrogenase (ubiquinone) flavoprotein 1: ND-51 (105832943); NADH dehydrogenase (ubiquinone) flavoprotein 2: ND-24 (105835271).
Ubiquinone + Succinate <=> Ubiquinol + Fumarate (R13223, EC 1.3.5.1). Catalysed by succinate dehydrogenase (ubiquinone) flavoprotein subunit: 105833671, SdhA; succinate dehydrogenase (ubiquinone) iron-sulfur subunit: SdhB, 105833502.

Other genes on the map
ND-18 (105833007): NADH dehydrogenase [ubiquinone] iron-sulfur protein 4, mitochondrial isoform X2 [K03937]
ND-15 (105831080): NADH dehydrogenase [ubiquinone] iron-sulfur protein 5 [K03938]
ND-13A (105833072): NADH dehydrogenase [ubiquinone] iron-sulfur protein 6, mitochondrial isoform X2 [K03939]
114254412: NADH dehydrogenase [ubiquinone] 1 alpha subcomplex subunit 1 [K03945]
ND-B8 (105834112): NADH dehydrogenase [ubiquinone] 1 alpha subcomplex subunit 2 [K03946]
ND-MLRQ (105840161): cytochrome c oxidase subunit NDUFA4 [K03948]
ND-13B (105833923): NADH dehydrogenase [ubiquinone] 1 alpha subcomplex subunit 5 [K03949]
ND-B14 (105837714): NADH dehydrogenase [ubiquinone] 1 alpha subcomplex subunit 6 [K03950]
105837189: NADH dehydrogenase [ubiquinone] 1 alpha subcomplex subunit 7 [K03951]
ND-19 (105831743): uncharacterized protein LOC105831743 isoform X2 [K03952]
ND-39 (105836625): NADH dehydrogenase [ubiquinone] 1 alpha subcomplex subunit 9, mitochondrial [K03953]
ND-42 (105836467): NADH dehydrogenase [ubiquinone] 1 alpha subcomplex subunit 10, mitochondrial [K03954]
ND-ACP (105827790): acyl carrier protein, mitochondrial isoform X1 [K03955]
105833202: uncharacterized protein LOC105833202 [K03956]
ND-B17.2 (105829282): probable NADH dehydrogenase [ubiquinone] 1 alpha subcomplex subunit 12 [K11352]
ND-B16.6 (105831955): NADH dehydrogenase [ubiquinone] 1 alpha subcomplex subunit 13 [K11353]
Ndufb2 (105837343): NADH dehydrogenase [ubiquinone] 1 beta subcomplex subunit 2, mitochondrial [K03958]
ND-B12 (105836953): NADH dehydrogenase [ubiquinone] 1 beta subcomplex subunit 3 [K03959]
ND-SGDH (105840010): NADH dehydrogenase [ubiquinone] 1 beta subcomplex subunit 5, mitochondrial [K03961]
ND-B17 (105828569): uncharacterized protein LOC105828569 [K03962]
ND-B18 (105833905): NADH dehydrogenase [ubiquinone] 1 beta subcomplex subunit 7 [K03963]
ND-ASHI (105836730): NADH dehydrogenase [ubiquinone] 1 beta subcomplex subunit 8, mitochondrial [K03964]
ND-B22 (105832459): NADH dehydrogenase [ubiquinone] 1 beta subcomplex subunit 9 [K03965]
ND-PDSW (105829201): NADH dehydrogenase [ubiquinone] 1 beta subcomplex subunit 10 [K03966]
NP15.6 (105835496): NADH dehydrogenase [ubiquinone] 1 beta subcomplex subunit 11, mitochondrial [K11351]
ND-B14.5B (105839456): uncharacterized protein LOC105839456 [K03968]
RFeSP (105838665): cytochrome b-c1 complex subunit Rieske, mitochondrial [K00411; EC 7.1.1.8]
105839935: cytochrome b-c1 complex subunit Rieske, mitochondrial [K00411; EC 7.1.1.8]
Cyt-c1 (105834327): cytochrome c1, heme protein, mitochondrial isoform X2 [K00413]
105836784: uncharacterized protein LOC105836784 isoform X1 [K00413]
UQCR-C2 (105841011): cytochrome b-c1 complex subunit 2, mitochondrial [K00415]
UQCR-11 (105840447): cytochrome b-c1 complex subunit 6, mitochondrial [K00416]
105839264: cytochrome b-c1 complex subunit 7 [K00417]
118647888: cytochrome b-c1 complex subunit 8-like [K00418]
ox (105832255): cytochrome b-c1 complex subunit 9 [K00419]
UQCR-6.4 (105834790): cytochrome b-c1 complex subunit 10 [K00420]
Cox10 (105838858): protoheme IX farnesyltransferase, mitochondrial isoform X1 [K02257; EC 2.5.1.141]
105833355: cytochrome c oxidase subunit 4 isoform 1, mitochondrial [K02263]
COX5A (105836819): cytochrome c oxidase subunit 5A, mitochondrial [K02264]
105836245: cytochrome c oxidase subunit 5B, mitochondrial [K02265]
105838039: cytochrome c oxidase subunit 6A, mitochondrial [K02266]
105838504: uncharacterized protein LOC105838504 isoform X2 [K02266]
105840439: cytochrome c oxidase subunit 12, mitochondrial [K02267]
Cox6c (105836931): cytochrome c oxidase subunit 6C [K02268]
105838991: uncharacterized protein LOC105838991 [K02270]
Cox11 (105831239): cytochrome c oxidase assembly protein COX11, mitochondrial [K02258]
105828949: cytochrome c oxidase assembly protein COX15 homolog isoform X1 [K02259; EC 1.17.99.9]
Cox17 (105833465): cytochrome c oxidase copper chaperone [K02260]
118648489: cytochrome c oxidase copper chaperone-like [K02260]
CytC (105828868): cytochrome c [K08738]
blw (105832415): ATP synthase subunit alpha, mitochondrial [K02132]
ATPsynbeta (105832216): ATP synthase subunit beta, mitochondrial [K02133; EC 7.1.2.2]
ATPsyngamma (105831084): ATP synthase subunit gamma, mitochondrial [K02136]
ATPsyndelta (105837683): ATP synthase subunit delta, mitochondrial [K02134]
105829400: protein stunted isoform X1 [K02135]
ATPsynO (105835001): ATP synthase subunit O, mitochondrial [K02137]
ATPsynB (105831294): ATP synthase subunit b, mitochondrial [K02127]
ATPsynC (105840619): ATP synthase lipid-binding protein, mitochondrial [K02128]
105834765: ATP synthase subunit d, mitochondrial isoform X1 [K02138]
ATPsynE (105841138): ATP synthase subunit e, mitochondrial [K02129]
ATPsynF (105839197): putative ATP synthase subunit f, mitochondrial [K02130]
ATPsynG (105836857): ATP synthase subunit g, mitochondrial [K02140]
ATPsynCF6 (105837879): ATP synthase-coupling factor 6, mitochondrial [K02131]
105835098: V-type proton ATPase catalytic subunit A [K02145; EC 7.1.2.2]
Vha55 (105837210): V-type proton ATPase subunit B [K02147]
Vha44 (105832986): V-type proton ATPase subunit C isoform X1 [K02148]
Vha36-1 (105829421): V-type proton ATPase subunit D [K02149]
105839735: V-type proton ATPase subunit D [K02149]
Vha26 (105837802): V-type proton ATPase subunit E [K02150]
Vha14-1 (105839398): V-type proton ATPase subunit F 1 [K02151]
Vha13 (105834204): V-type proton ATPase subunit G [K02152]
VhaSFD (105832104): V-type proton ATPase subunit H isoform X1 [K02144]
Vha100-1 (105828581): V-type proton ATPase 116 kDa subunit a1 isoform X1 [K02154]
Vha100-2 (105829591): V-type proton ATPase 116 kDa subunit a1 isoform X1 [K02154]
Vha16 (105839261): V-type proton ATPase 16 kDa proteolipid subunit [K02155]
105828126: V-type proton ATPase 21 kDa proteolipid subunit [K03661]
VhaAC39-1 (105839153): V-type proton ATPase subunit d [K02146]
VhaM9.7-a (105835540): V-type proton ATPase subunit e 2 [K02153]
105836283: uncharacterized protein LOC105836283 [K03662]
Nurf-38 (105831368): inorganic pyrophosphatase isoform X1 [K11726; EC 3.6.1.1]

Modules complete in this genome
NADH dehydrogenase (ubiquinone) Fe-S protein/flavoprotein complex, mitochondria (M00143)
Succinate dehydrogenase (ubiquinone) (M00148)
V-type ATPase, eukaryotes (M00160)
